Organism: Anditalea andensis. Proteins placed by automatic annotation (unreviewed entries).

Sub-pathway: L-isoleucine from 2-oxobutanoate
Step 1 of 4: acetolactate synthase (EC 2.2.1.6). Genes: EL17_04530 (A0A074L197), EL17_04535 (A0A074L369)
  2 pyruvate + H(+) = (2S)-2-acetolactate + CO2 [RHEA:25249]
Step 3 of 4: dihydroxy-acid dehydratase (EC 4.2.1.9). Genes: ilvD (EL17_04540, A0A074KY86)
  (2R,3R)-2,3-dihydroxy-3-methylpentanoate = (S)-3-methyl-2-oxopentanoate + H2O [RHEA:27694]
  (2R)-2,3-dihydroxy-3-methylbutanoate = 3-methyl-2-oxobutanoate + H2O [RHEA:24809]
Step 4 of 4: branched-chain-amino-acid transaminase (EC 2.6.1.42). Genes: EL17_03580 (A0A074L0T7)
  L-valine + 2-oxoglutarate = 3-methyl-2-oxobutanoate + L-glutamate [RHEA:24813]
  L-leucine + 2-oxoglutarate = 4-methyl-2-oxopentanoate + L-glutamate [RHEA:18321]
  L-isoleucine + 2-oxoglutarate = (S)-3-methyl-2-oxopentanoate + L-glutamate [RHEA:24801]

Not placed at a step:
Other members. Genes: EL17_04525 (A0A074L530)

Pathway: L-isoleucine biosynthesis (amino-acid biosynthesis) in Anditalea andensis.
